# Vesicle trafficking > exocytic trafficking > Exocyst complex > component SEC5

Organism: Carpinus fangiana
Source: MapMan bin assignment (PLAZA 5.0)

Genes assigned to this bin (1):
- Cfa013845

Identifier: 22.5.1.3
Parent bin: Vesicle trafficking > exocytic trafficking > Exocyst complex
